# 324546 targets

Organism: Arabidopsis lyrata
Source: PlantRegMap
Method: promoter motif matches that lie in conserved elements or pass the FunTFBS conservation filter

Targets with a functional binding site (FunTFBS) (6):
921948, 322350, 475141, 908209, 486333, 493870

Targets with a motif in a conserved element (41):
470784, 925532, 938228, 494187, 933215, 951518, 470140, 474875, 482295, 907883, 937867, 484810, 920557, 939416, 485969, 495453, 487032, 349127, 471329, 900167, 939262, 472691, 922746, 944183, 488255,
341841, 932963, 479577, 472955, 483023, 486409, 951803, 486545, 908261, 322589, 890400, 892457, 903224, 948102, 919880, 493201
